Lipopolysaccharide biosynthesis - Paraglaciecola psychrophila
KEGG pathway gps00540
Organism: Paraglaciecola psychrophila (Prokaryotes > Bacteria > other Gammaproteobacteria > Paraglaciecola)
The steps and any description are KEGG's general ones. This genome's genes are matched to them by orthology.
Class: Metabolism > Glycan biosynthesis and metabolism

Lipopolysaccharide (LPS) is the major component of the outer membrane of Gram-negative bacteria consisting of three domains: a hydrophobic anchor called lipid A, a non-repeating core oligosaccharide (OS) and a repetitive glycan polymer called O-antigen or O-polysaccharide (O-PS). The enzymes for the biosynthesis of lipid A are well conserved among Gram-negative bacterial species. The core OS connecting lipid A with O-antigen is divided into inner and outer parts. Five core types, K-12 and R1-R4, are identified in Escherichia coli, with the common inner part composed of Kdo (ketodeoxyoctulosonic acid) and Hep (heptose) residues and the outer part made of various sugar residues. O-antigen is the most variable part used for serotyping of pathogenic Escherichia coli, where about 170 types are known. All three domains are involved in toxicity, pathogenicity, antimicrobial resistance and other activities.

KDO2-lipid A biosynthesis, Raetz pathway, LpxL-LpxM type (module M00060, partly present)
Step 1: UDP-N-acetyl-alpha-D-glucosamine => UDP-3-O-(3-hydroxytetradecanoyl)-N-acetylglucosamine. (3R)-3-Hydroxytetradecanoyl-[acyl-carrier protein] + UDP-N-acetyl-alpha-D-glucosamine <=> Acyl-carrier protein + UDP-3-O-(3-hydroxytetradecanoyl)-N-acetylglucosamine (R04567, EC 2.3.1.129). Catalysed by UDP-N-acetylglucosamine acyltransferase: C427_4091.
Step 2: UDP-3-O-(3-hydroxytetradecanoyl)-N-acetylglucosamine => UDP-3-O-(3-hydroxytetradecanoyl)-D-glucosamine. UDP-3-O-(3-hydroxytetradecanoyl)-N-acetylglucosamine + H2O <=> UDP-3-O-(3-hydroxytetradecanoyl)-D-glucosamine + Acetate (R04587, EC 3.5.1.108). Catalysed by UDP-3-O-[3-hydroxymyristoyl] N-acetylglucosamine deacetylase: lpxC (C427_0926).
Step 3: UDP-3-O-(3-hydroxytetradecanoyl)-D-glucosamine => UDP-2,3-bis(3-hydroxytetradecanoyl)glucosamine. UDP-3-O-(3-hydroxytetradecanoyl)-D-glucosamine + (3R)-3-Hydroxytetradecanoyl-[acyl-carrier protein] <=> UDP-2,3-bis(3-hydroxytetradecanoyl)glucosamine + Acyl-carrier protein (R04550, EC 2.3.1.191). Catalysed by UDP-3-O-[3-hydroxymyristoyl] glucosamine N-acyltransferase: C427_4093.
Step 4: UDP-2,3-bis(3-hydroxytetradecanoyl)glucosamine => Lipid X. UDP-2,3-bis(3-hydroxytetradecanoyl)glucosamine + H2O <=> UMP + Lipid X (R04549, EC 3.6.1.54). Catalysed by UDP-2,3-diacylglucosamine hydrolase: C427_2042.
Step 5: UDP-2,3-bis(3-hydroxytetradecanoyl)glucosamine + Lipid X => Lipid A disaccharide. UDP-2,3-bis(3-hydroxytetradecanoyl)glucosamine + Lipid X <=> UDP + Lipid A disaccharide (R04606, EC 2.4.1.182). Catalysed by lipid-A-disaccharide synthase: C427_4090.
Step 6: Lipid A disaccharide => 2,3,2'3'-Tetrakis(3-hydroxytetradecanoyl)-D-glucosaminyl-1,6-beta-D-glucosamine 1,4'-bisphosphate. ATP + Lipid A disaccharide <=> ADP + 2,3,2'3'-Tetrakis(3-hydroxytetradecanoyl)-D-glucosaminyl-1,6-beta-D-glucosamine 1,4'-bisphosphate (R04657, EC 2.7.1.130). Catalysed by tetraacyldisaccharide 4'-kinase: C427_3188.
Step 7: 2,3,2'3'-Tetrakis(3-hydroxytetradecanoyl)-D-glucosaminyl-1,6-beta-D-glucosamine 1,4'-bisphosphate => 3-Deoxy-D-manno-octulosonyl-lipid IV(A). 2,3,2'3'-Tetrakis(3-hydroxytetradecanoyl)-D-glucosaminyl-1,6-beta-D-glucosamine 1,4'-bisphosphate + CMP-3-deoxy-D-manno-octulosonate <=> 3-Deoxy-D-manno-octulosonyl-lipid IV(A) + CMP (R04658, EC 2.4.99.12). Catalysed by 3-deoxy-D-manno-octulosonic-acid transferase: C427_0072.
Step 8: 3-Deoxy-D-manno-octulosonyl-lipid IV(A) => KDO2-lipid IVA. 3-Deoxy-D-manno-octulosonyl-lipid IV(A) + CMP-3-deoxy-D-manno-octulosonate <=> KDO2-lipid IVA + CMP (R05074, EC 2.4.99.13). Catalysed by 3-deoxy-D-manno-octulosonic-acid transferase: C427_0072.
Step 9: KDO2-lipid IVA => Lauroyl-KDO2-lipid IV(A). Dodecanoyl-[acyl-carrier protein] + KDO2-lipid IVA <=> Lauroyl-KDO2-lipid IV(A) + Acyl-carrier protein (R05146, EC 2.3.1.241). Catalysed by Kdo2-lipid IVA lauroyltransferase/acyltransferase: C427_4466.
Step 10: Lauroyl-KDO2-lipid IV(A) => KDO2-lipid A. Reaction R05075. No gene is listed for this step.

Further reactions
* 1-Dephospho-KDO2-lipid A => 1-PEtN-KDO2-lipid A. Phosphatidylethanolamine + 1-Dephospho-KDO2-lipid A <=> Diacylglycerol + 1-PEtN-KDO2-lipid A (R12202, EC 2.7.8.43). Catalysed by lipid A ethanolaminephosphotransferase: eptA (C427_1983), C427_2883.
* Lipid IVB => Deacyl-lipid IVB. Lipid IVB + H2O <=> Deacyl-lipid IVB + (R)-3-Hydroxymyristic acid (R12198, EC 3.1.1.-). Catalysed by lipid A 3-O-deacylase: C427_0749.
* 2,3,2'3'-Tetrakis(3-hydroxytetradecanoyl)-D-glucosaminyl-1,6-beta-D-glucosamine 1,4'-bisphosphate => Deacyl-lipid IVA. 2,3,2'3'-Tetrakis(3-hydroxytetradecanoyl)-D-glucosaminyl-1,6-beta-D-glucosamine 1,4'-bisphosphate + H2O <=> Deacyl-lipid IVA + (R)-3-Hydroxymyristic acid (R12199, EC 3.1.1.-). Catalysed by lipid A 3-O-deacylase: C427_0749.
* 3-Deoxy-D-manno-octulosonyl-lipid IV(A) => 4-O-Phospho-alpha-Kdo-(2->6)-lipid IVA. 3-Deoxy-D-manno-octulosonyl-lipid IV(A) + ATP <=> 4-O-Phospho-alpha-Kdo-(2->6)-lipid IVA + ADP (R09767, EC 2.7.1.166). Catalysed by 3-deoxy-D-manno-octulosonic acid kinase: C427_0070.
* KDO2-lipid A => KDO2-lipid A 1-(2-aminoethyl diphosphate). Phosphatidylethanolamine + KDO2-lipid A <=> Diacylglycerol + KDO2-lipid A 1-(2-aminoethyl diphosphate) (R11555, EC 2.7.8.43). Catalysed by lipid A ethanolaminephosphotransferase: eptA, C427_2883.
* KDO2-lipid A 1-(2-aminoethyl diphosphate) => KDO2-lipid A 1,4'-bis(2-aminoethyl diphosphate). Phosphatidylethanolamine + KDO2-lipid A 1-(2-aminoethyl diphosphate) <=> Diacylglycerol + KDO2-lipid A 1,4'-bis(2-aminoethyl diphosphate) (R11557, EC 2.7.8.43). Catalysed by lipid A ethanolaminephosphotransferase: eptA, C427_2883.
* Octadecanoyl-[acyl-carrier protein] + H. pylori KDO2-lipid IVA <=> Stearoyl-KDO2-lipid IVA + Acyl-carrier protein (R12193, EC 2.3.1.-). Catalysed by Kdo2-lipid IVA lauroyltransferase/acyltransferase: C427_4466.
* 3-Deoxy-D-manno-octulosonyl-lipid IV(A) + CMP-3-deoxy-D-manno-octulosonate <=> Di[3-deoxy-D-manno-octulosonyl]-lipid IV(A) + CMP (R06285, EC 2.4.99.13). Catalysed by 3-deoxy-D-manno-octulosonic-acid transferase: C427_0072.
